Organism: Thermonema lapsum. Proteins placed by automatic annotation (unreviewed entries).

Member: 3-hydroxyacyl-CoA dehydrogenase (EC 1.1.1.35). Genes: FHS56_001005 (A0A846MPX9), FHS56_001452 (A0A846MR55)
  a (3S)-3-hydroxyacyl-CoA + NAD(+) = a 3-oxoacyl-CoA + NADH + H(+) [RHEA:22432]
Other members. Genes: FHS56_000312 (A0A846MMQ7)

Pathway: fatty acid beta-oxidation (lipid metabolism) in Thermonema lapsum.
